MapMan bin: Vesicle trafficking > ER export trafficking > vesicle tethering > TRAPP-I tethering complex
Species: Solanum tuberosum
Database: MapMan bin assignment (PLAZA 5.0)
Identifier: 22.1.3.1
Parent bin: Vesicle trafficking > ER export trafficking > vesicle tethering
Child terms with annotated genes: Vesicle trafficking > ER export trafficking > vesicle tethering > TRAPP-I tethering complex > component TRAPPC1/BET5 (1); Vesicle trafficking > ER export trafficking > vesicle tethering > TRAPP-I tethering complex > component TRAPPC2/TRS20 (2); Vesicle trafficking > ER export trafficking > vesicle tethering > TRAPP-I tethering complex > component TRAPPC3/BET3 (2); Vesicle trafficking > ER export trafficking > vesicle tethering > TRAPP-I tethering complex > component TRAPPC4/TRS23 (1); Vesicle trafficking > ER export trafficking > vesicle tethering > TRAPP-I tethering complex > component TRAPPC5/TRS31 (1); Vesicle trafficking > ER export trafficking > vesicle tethering > TRAPP-I tethering complex > component TRAPPC6/TRS33 (1)

Vesicle trafficking > ER export trafficking > vesicle tethering > TRAPP-I tethering complex > component TRAPPC1/BET5 (1):
LOC102598913

Vesicle trafficking > ER export trafficking > vesicle tethering > TRAPP-I tethering complex > component TRAPPC2/TRS20 (2):
- LOC102593712 (trafficking protein particle complex subunit 2)
- PGSC0003DMG401028512

Vesicle trafficking > ER export trafficking > vesicle tethering > TRAPP-I tethering complex > component TRAPPC3/BET3 (2):
- LOC102586597 (trafficking protein particle complex subunit 3-like)
- PGSC0003DMG400029125

Vesicle trafficking > ER export trafficking > vesicle tethering > TRAPP-I tethering complex > component TRAPPC4/TRS23 (1):
- LOC102589638 (trafficking protein particle complex subunit 4)

Vesicle trafficking > ER export trafficking > vesicle tethering > TRAPP-I tethering complex > component TRAPPC5/TRS31 (1):
LOC102598175

Vesicle trafficking > ER export trafficking > vesicle tethering > TRAPP-I tethering complex > component TRAPPC6/TRS33 (1):
LOC102591250
